Biotin biosynthesis in Nitrosotalea devaniterrae

Class: Cofactor biosynthesis. Proteins placed by automatic annotation (unreviewed entries).

Sub-pathway: 7,8-diaminononanoate from 8-amino-7-oxononanoate (SAM route)
Step 1 of 1: adenosylmethionine--8-amino-7-oxononanoate transaminase (EC 2.6.1.62). Genes: bioA (NDEV_0955, A0A128A2Y6)
  (8S)-8-amino-7-oxononanoate + S-adenosyl-L-methionine = S-adenosyl-4-methylsulfanyl-2-oxobutanoate + (7R,8S)-7,8-diammoniononanoate [RHEA:16861]

Sub-pathway: biotin from 7,8-diaminononanoate
Step 1 of 2: dethiobiotin synthase (EC 6.3.3.3). Genes: bioD (NDEV_0956, A0A128A2Z5)
  (7R,8S)-7,8-diammoniononanoate + CO2 + ATP = (4R,5S)-dethiobiotin + ADP + phosphate + 3 H(+) [RHEA:15805]
Step 2 of 2: biotin synthase (EC 2.8.1.6). Genes: bioB (NDEV_0954, A0A128A2Z0)
  (4R,5S)-dethiobiotin + (sulfur carrier)-SH + 2 reduced [2Fe-2S]-[ferredoxin] + 2 S-adenosyl-L-methionine = (sulfur carrier)-H + biotin + 2 5'-deoxyadenosine + 2 L-methionine + 2 oxidized [2Fe-2S]-[ferredoxin] [RHEA:22060]
